Two-component system - Pectobacterium versatile
KEGG pathway pvz02020
Organism: Pectobacterium versatile (Prokaryotes > Bacteria > Enterobacteria > Pectobacterium)
Genes are placed on KEGG's reference pathway by orthology. The organism may not use every step.
Class: Environmental Information Processing > Signal transduction

Two-component signal transduction systems enable bacteria to sense, respond, and adapt to changes in their environment or in their intracellular state. Each two-component system consists of a sensor protein-histidine kinase (HK) and a response regulator (RR). In the prototypical two-component pathway, the sensor HK phosphorylates its own conserved His residue in response to a signal(s) in the environment. Subsequently, the phosphoryl group of HK is transferred onto a specific Asp residue on the RR. The activated RR can then effect changes in cellular physiology, often by regulating gene expression. Two-component pathways thus often enable cells to sense and respond to stimuli by inducing changes in transcription.

Interactions and regulation (reference wiring, genes placed by orthology):
- Orthophosphate is linked to phoR (relation type not given).
- phoR activates phoB by phosphorylation.
- phoB induces expression of phoA.
- Nitrate/Nitrite is linked to narX and narQ (relation type not given).
- narX activates narL by phosphorylation.
- narL represses expression of frdA, frdB, frdC and frdD.
- narL induces expression of narG, narH, narI, fdnG, fdnH and fdnI.
- narQ activates narP and narL by phosphorylation.
- narP induces expression of fdnG, fdnH and fdnI.
- Magnesium cation is linked to phoQ (relation type not given).
- phoQ activates phoP by phosphorylation.
- phoP induces expression of pagC.
- Polymyxin B is linked to phoQ (relation type not given).
- Potassium cation is linked to envZ (relation type not given).
- envZ activates ompR by phosphorylation.
- ompR induces expression of ompF.
- D-Glucose 6-phosphate is linked to uhpC (relation type not given).
- L-Fucose is linked to uhpB (relation type not given).
- uhpB activates uhpA by phosphorylation.
- rstB activates rstA by phosphorylation.
- cpxA activates cpxR by phosphorylation.
- cpxR induces expression of degP and mzrA.
- mzrA activates envZ.
- D-Glucose is linked to the complex of rcsC + rcsF (relation type not given).
- The complex of rcsC + rcsF activates rcsD by phosphorylation.
- rcsD activates rcsB by phosphorylation.
- rsmA induces expression of gacS.
- gacS activates gacA by phosphorylation.
- Fe3+ is linked to basS (relation type not given).
- basS activates basR by phosphorylation.
- basR induces expression of arnB.
- Copper is linked to OA04_27910 [cusS] (relation type not given).
- baeS activates baeR by phosphorylation.
- baeR induces expression of mdtD and acrD.
- baeR represses expression of mdtA, mdtB and mdtC.
- L-Noradrenaline/L-Adrenaline activates qseC.
- qseC activates qseB by phosphorylation.
- qseB induces expression of fliC, fliA, motA, flhD and flhC.
- Potassium cation activates kdpD.
- kdpD activates kdpE by phosphorylation.
- kdpE induces expression of kdpA, kdpB and kdpC.
- Ubiquinone/Menaquinone/2-Demethylmenaquinone inhibits arcB.
- arcB activates arcA by phosphorylation.
- glnD activates glnB.
- glnB activates ntrB.
- ntrB activates ntrC by phosphorylation.
- ntrC induces expression of glnA.
- Nitrogen is linked to ntrB (relation type not given).
- L-Noradrenaline/L-Adrenaline is linked to qseC (relation type not given).
- qseC indirectly activates glrK.
- glrK activates the complex of glrR + rpoN by phosphorylation.
- The complex of cheA + aer1 group (aer1, aer2, trg, OA04_36680 [aer], OA04_04500 [tsr], OA04_00910 [tar], OA04_01030 [tar], OA04_25260 [tar], OA04_37160 [mcp], OA04_41750 [mcp]) + cheW activates cheY, cheB and cheV by phosphorylation.
- cheB inhibits aer1 group by demethylation.
- cheR activates aer1 group by methylation.
- Citrate is linked to citA (relation type not given).
- citA activates citB by phosphorylation.
- citB induces expression of citC, citD, citE/OA04_41690 [citE], citF, citX and citG.
- Fumarate is linked to dcuS (relation type not given).
- dcuS activates dcuR by phosphorylation.
- dcuR induces expression of dcuB.
- Pyruvate activates yehU.
- yehU activates yehT by phosphorylation.
- yehT induces expression of yjiY.
- Pyruvate activates ypdA.
- ypdA activates ypdB by phosphorylation.
- ypdB induces expression of yhjX.
- flgM inhibits fliA.

Genes:
- sfcA (OA04_27640): malate dehydrogenase [K00027; EC 1.1.1.38]
- frdA (OA04_40130): fumarate reductase (anaerobic) NAD/flavoprotein subunit [K00244; EC 1.3.5.1]
- frdB (OA04_40140): fumarate reductase (anaerobic) iron-sulfur subunit [K00245; EC 1.3.5.1]
- frdC (OA04_40150): fumarate reductase (anaerobic), membrane anchor subunit C [K00246]
- frdD (OA04_40160): fumarate reductase (anaerobic), membrane anchor subunit D [K00247]
- narG (OA04_20100): respiratory nitrate reductase 1 subunit alpha [K00370; EC 1.7.5.1, 1.7.99.-]
- narH (OA04_20110): respiratory nitrate reductase 1 subunit beta [K00371; EC 1.7.5.1, 1.7.99.-]
- narI (OA04_20130): respiratory nitrate reductase 1 subunit gamma [K00374; EC 1.7.5.1, 1.7.99.-]
- cydX (OA04_14450): cytochrome d (bd-I) ubiquinol oxidase subunit X [K00424; EC 7.1.1.7]
- cydX2 (OA04_29900): cyd operon protein YbgT [K00424; EC 7.1.1.7]
- cydA1 (OA04_14430): cytochrome D ubiquinol oxidase subunit I [K00425; EC 7.1.1.7]
- cydA2 (OA04_29880): cytochrome d ubiquinol oxidase subunit I [K00425; EC 7.1.1.7]
- cydB1 (OA04_14440): cytochrome D ubiquinol oxidase subunit II [K00426; EC 7.1.1.7]
- cydB2 (OA04_29890): cytochrome D ubiquinol oxidase subunit II [K00426; EC 7.1.1.7]
- cheR (OA04_16300): chemotaxis methyltransferase CheR [K00575; EC 2.1.1.80]
- glnD (OA04_10840): PII uridylyltransferase\/uridylyl-removing enzyme [K00990; EC 2.7.7.59]
- pmeB (OA04_01180): pectin methylesterase [K01051; EC 3.1.1.11]
- pemA (OA04_33330): pectinesterase A [K01051; EC 3.1.1.11]
- phoA (OA04_41840): alkaline phosphatase [K01077; EC 3.1.3.1]
- celV (OA04_19270): endoglucanase V [K01179; EC 3.2.1.4]
- kdpA (OA04_14190): potassium-transporting ATPase potassium-binding subunit [K01546]
- kdpB (OA04_14180): potassium-transporting ATPase subunit B [K01547; EC 7.2.2.6]
- kdpC (OA04_14170): potassium-transporting ATPase KdpC subunit [K01548]
- citF (OA04_25180): citrate lyase subunit alpha [K01643; EC 2.8.3.10]
- citE (OA04_25190): citrate lyase, citryl-ACP lyase subunit beta [K01644; EC 4.1.3.34]
- OA04_41690: putative citrate lyase beta chain [K01644; EC 4.1.3.34]
- citD (OA04_25200): citrate lyase subunit gamma (acyl carrier protein) [K01646]
- wecB (OA04_42770): UDP-N-acetylglucosamine 2-epimerase [K01791; EC 5.1.3.14]
- citC (OA04_25210): [citrate (pro-3S)-lyase] ligase [K01910; EC 6.2.1.22]
- glnA (OA04_00350): glutamine synthetase [K01915; EC 6.3.1.2]
- wza (OA04_15020): polysaccharide export protein [K01991]
- pstS2 (OA04_11580): phosphate binding protein [K02040]
- pstS (OA04_45570): phosphate ABC transporter periplasmic substrate-binding protein [K02040]
- rcpC (OA04_07810): pilus assembly protein CpaB [K02279]
- rcpA (OA04_07820): pilus assembly protein CpaC [K02280]
- tadA (OA04_07850): Flp pilus assembly ATPase TadA [K02283; EC 7.4.2.8]
- dnaA (OA04_45260): chromosomal replication initiation protein [K02313]
- flgM (OA04_16380): negative regulator of flagellin synthesis FlgM [K02398]
- flhC (OA04_16240): flagellar transcriptional activator FlhC [K02402]
- flhD (OA04_16230): flagellar transcriptional activator FlhD [K02403]
- fliA (OA04_16790): RNA polymerase sigma factor FliA [K02405]
- fliC (OA04_16650): flagellin [K02406]
- wecC (OA04_42760): UDP-N-acetyl-D-mannosamine dehydrogenase [K02472; EC 1.1.1.336]
- motA (OA04_16250): flagellar motor protein MotA [K02556]
- flp (OA04_07790): pilus assembly protein Flp/PilA [K02651]
- rpoN (OA04_03250): RNA polymerase sigma-54 factor [K03092]
- dltA (OA04_31240): D-alanine--poly(phosphoribitol) ligase subunit 1 [K03367; EC 6.1.1.13]
- OA04_37160: diguanylate cyclase [K03406]
- OA04_41750: methyl-accepting chemotaxis sensory transducer [K03406]
- cheA (OA04_16270): chemotaxis signal transduction histidine kinase [K03407; EC 2.7.13.3]
- cheW (OA04_16280): purine-binding chemotaxis protein CheW [K03408]
- cheB (OA04_16310): chemotaxis-specific methylesterase [K03412; EC 3.1.1.61, 3.5.1.44]
- cheY (OA04_16320): two-component system, chemotaxis family, chemotaxis protein CheY [K03413]
- cheV (OA04_28300): two-component system, chemotaxis family, chemotaxis protein CheV [K03415]
- rsmA (OA04_34690): carbon storage regulator [K03563]
- dltB (OA04_31250): membrane protein involved in D-alanine export [K03739]
- dltD (OA04_31270): D-alanine transfer protein [K03740]
- aer1 (OA04_19810): aerotaxis receptor [K03776]
- aer2 (OA04_19820): aerotaxis receptor [K03776]
- OA04_36680: aerotaxis receptor [K03776]
- glnB (OA04_33340): nitrogen regulatory protein P-II 1 [K04751]
- degP (OA04_33890): serine endoprotease [K04771; EC 3.4.21.107]
- OA04_04500: methyl-accepting chemotaxis protein [K05874]
- OA04_00910: methyl-accepting chemotaxis sensory transducer [K05875]
- OA04_01030: methyl-accepting chemotaxis protein [K05875]
- OA04_25260: methyl-accepting chemotaxis citrate transducer [K05875]
- trg (OA04_16210): methyl-accepting chemotaxis protein [K05876]
- citX (OA04_25170): apo-citrate lyase phosphoribosyl-dephospho-CoA transferase [K05964; EC 2.7.7.61]
- citG (OA04_25160): 2-(5''-triphosphoribosyl)-3'-dephosphocoenzyme-Asynthase [K05966; EC 2.4.2.52]
- rcsF (OA04_36140): RcsF protein [K06080]
- hybC (OA04_12840): hydrogenase 2 large subunit [K06281; EC 1.12.99.6]
- hybO (OA04_12810): hydrogenase 2 small subunit [K06282; EC 1.12.99.6]
- yedY (OA04_03000): methionine sulfoxide reductase catalytic subunit [K07147; EC 1.8.-.-]
- OA04_00650: transmembrane sensor [K07165]
- phoR (OA04_11570): phosphate regulon sensor protein [K07636; EC 2.7.13.3]
- phoQ (OA04_23970): two-component sensor protein PhoQ [K07637; EC 2.7.13.3]
- envZ (OA04_41590): Osmosensor histidine protein kinase\/phosphatase [K07638; EC 2.7.13.3]
- rstB (OA04_19920): sensor protein RstB [K07639; EC 2.7.13.3]
- cpxA (OA04_43890): two-component sensor protein [K07640; EC 2.7.13.3]
- baeS (OA04_31880): Signal transduction histidine-protein kinase BaeS [K07642; EC 2.7.13.3]
- basS (OA04_41000): Histidine protein kinase sensor for Lipid A modification genes [K07643; EC 2.7.13.3]
- OA04_27910: heavy metal sensor histidine kinase [K07644; EC 2.7.13.3]
- qseC (OA04_00070): sensor protein QseC [K07645; EC 2.7.13.3]
- kdpD (OA04_14160): osmosensitive K+ channel signal transduction histidine kinase [K07646; EC 2.7.13.3]
- arcB (OA04_03570): aerobic respiration control sensor protein ArcB [K07648; EC 2.7.13.3]
- phoB (OA04_11560): two-component system, OmpR family, phosphate regulon response regulator PhoB [K07657]
- ompR (OA04_41600): two-component system, OmpR family, phosphate regulon response regulator OmpR [K07659]
- phoP (OA04_23960): two-component system, OmpR family, response regulator PhoP [K07660]
- rstA (OA04_19930): two-component system, OmpR family, response regulator RstA [K07661]
- cpxR (OA04_43880): two-component system, OmpR family, response regulator CpxR [K07662]
- baeR (OA04_31890): two-component system, OmpR family, response regulator BaeR [K07664]
- qseB (OA04_00080): two-component system, OmpR family, response regulator QseB [K07666]
- kdpE (OA04_14150): two-component system, OmpR family, KDP operon response regulator KdpE [K07667]
- narX (OA04_20080): nitrate\/nitrite sensor kinase NarX [K07673; EC 2.7.13.3]
- narQ (OA04_18380): nitrate\/nitrite sensor protein NarQ [K07674; EC 2.7.13.3]
- rcsD (OA04_12640): phosphotransferase RcsD [K07676; EC 2.7.13.3]
- rcsC (OA04_12620): hybrid sensory kinase in two-component regulatorysystem with RcsB and RcsD [K07677; EC 2.7.13.3]
- gacS (OA04_36600): Sensor histidine protein kinase [K07678; EC 2.7.13.3]
- narL (OA04_20070): two-component system, NarL family, nitrate/nitrite response regulator NarL [K07684]
- narP (OA04_18390): two-component system, NarL family, nitrate/nitrite response regulator NarP [K07685]
- rcsB (OA04_12630): two-component system, NarL family, captular synthesis response regulator RcsB [K07687]
- gacA (OA04_16070): two-component system, NarL family, invasion response regulator UvrY [K07689]
- citA (OA04_25240): two-component sensor kinase [K07700; EC 2.7.13.3]
- dcuS (OA04_44900): sensory histidine kinase DcuS [K07701; EC 2.7.13.3]
- citB (OA04_25250): two-component system, CitB family, response regulator CitB [K07702]
- dcuR (OA04_44890): two-component system, CitB family, response regulator DcuR [K07703]
- ntrB (OA04_00340): nitrogen regulation protein NR(II) [K07708; EC 2.7.13.3]
- glrK (OA04_33370): sensor histidine kinase GlrK [K07711; EC 2.7.13.3]
- ntrC (OA04_00330): two-component system, NtrC family, nitrogen regulation response regulator GlnG [K07712]
- glrR (OA04_33350): two-component system, NtrC family, response regulator GlrR [K07715]
- basR (OA04_40990): two-component system, OmpR family, response regulator BasR [K07771]
- arcA (OA04_39400): two-component system, OmpR family, aerobic respiration control protein ArcA [K07773]
- uhpC (OA04_29090): hexose phosphate transporter [K07783]
- cusA (OA04_14630): cation efflux system protein CusA [K07787]
- mdtB (OA04_31840): multidrug efflux system subunit MdtB [K07788]
- mdtC (OA04_31850): multidrug efflux system subunit MdtC [K07789]
- dcuB (OA04_28750): anaerobic C4-dicarboxylate transporter [K07792]
- OA04_14650: outer membrane efflux protein [K07796]
- cusB (OA04_14640): cation efflux system protein CusB [K07798]
- mdtA (OA04_31830): efflux transporter, RND family, MFP subunit [K07799]
- pagC (OA04_00510): putatice virulence related protein PagC [K07804]
- arnB (OA04_31410): UDP-4-amino-4-deoxy-L-arabinose--oxoglutarate aminotransferase [K07806; EC 2.6.1.87]
- cusF (OA04_14660): Cu(I)/Ag(I) efflux system periplasmic protein CusF [K07810]
- yhjX (OA04_23820): Putative MFS antiporter, pyruvate-inducible [K08177]
- fdnG (OA04_14900): formate dehydrogenase, nitrate-inducible, major subunit [K08348; EC 1.17.5.3]
- fdnH (OA04_14890): formate dehydrogenase, nitrate-inducible, iron-sulfur subunit [K08349]
- fdnI (OA04_14880): formate dehydrogenase-N subunit gamma [K08350]
- ompF (OA04_24830): outer membrane porin F [K09476]
- gltI (OA04_13680): glutamate and aspartate transporter subunit [K10001]
- gltK (OA04_13660): glutamate/aspartate transport system permease [K10002]
- gltJ (OA04_13670): glutamate/aspartate transport system permease [K10003]
- gltL (OA04_13650): glutamate/aspartate transport ATP-binding protein [K10004; EC 7.4.2.1]
- crp (OA04_41160): CRP/FNR family transcriptional regulator, cyclic AMP receptor protein [K10914]
- OA04_18470: C4-dicarboxylate transport protein 1 [K11103]
- dctA (OA04_44450): C4-dicarboxylate transporter DctA [K11103]
- maeN (OA04_44850): malate:Na+ symporter [K11616]
- dctP (OA04_03990): TRAP transporter periplasmic substrate binding subunit DctP [K11688]
- dctQ (OA04_03980): TRAP transporter permease subunit DctQ [K11689]
- dctM (OA04_03970): TRAP transporter permease subunit DctM [K11690]
- tolC (OA04_03710): outer membrane channel protein [K12340]
- OA04_04830: Outer membrane efflux family protein [K12340]
- tadB (OA04_07860): tight adherence protein B [K12510]
- tadC (OA04_07870): tight adherence protein C [K12511]
- dltC (OA04_31230): acyl carrier protein [K14188; EC 6.1.1.13]
- wzc (OA04_15040): tyrosine-protein kinase Wzc [K16692; EC 2.7.10.3]
- yedZ (OA04_02990): methionine sulfoxide reductase heme-binding subunit [K17247]
- acrD (OA04_41880): aminoglycoside/multidrug efflux system [K18324]
- mdtD (OA04_31870): multidrug efflux system protein MdtE [K18326]
- OA04_28290: TonB-dependent siderophore receptor [K19611]
- fepA (OA04_38250): Ferrienterobactin outer membrane receptor [K19611]
- uhpB (OA04_29080): two-component system sensor histidine kinase [K20263; EC 2.7.13.3]
- uhpA (OA04_29070): two-component system, NarL family, response regulator FusR [K20264]
- yjiY (OA04_12420): putative carbon starvation protein [K23676]
- wzb (OA04_15030): protein tyrosine phosphatase [K25307; EC 3.1.3.48]
- mzrA (OA04_06050): modulator protein MzrA [K25864]
- yehU (OA04_42090): two-component system sensor kinase YehU [K27882; EC 2.7.13.3]
- yehT (OA04_34510): two-component system, LytTR family, low-concentration pyruvate response regulator [K27883]
- ypdA (OA04_23840): Sensor kinase regulating yhjX [K27884; EC 2.7.13.3]
- ypdB (OA04_23830): two-component system, LytTR family, high-concentration pyruvate response regulator [K27885]
